Amino sugar and nucleotide sugar metabolism in Photobacterium phosphoreum
Subsystem of Photobacterium_phosphoreum_S19_bc15_testmultiplegenomes (TheMEMOLab/SalmonMicrobialGenomeAtlas_SMGA), a genome-scale metabolic model of Photobacterium phosphoreum. It holds 16 reactions and 17 genes.
The model file names no subsystems; reactions are grouped by the subsystem or pathway that their identifiers have in BiGG, VMH, KEGG or MetaCyc, so a group may be only a fragment of its pathway.

1. chitobiose N acetylglucosaminohydrolase (R_rxn00016), EC 3.2.1.52
   H2O + N,N'-diacetylchitobiose → 2 N-Acetyl-D-glucosamine  (cytosol)
   Genes: Photobacterium_phosphoreum_S19_bc15__testmultiplegenomes.RAST.CDS.4248 or Photobacterium_phosphoreum_S19_bc15__testmultiplegenomes.RAST.CDS.2989 or Photobacterium_phosphoreum_S19_bc15__testmultiplegenomes.RAST.CDS.2509

2. ATP N acetyl D glucosamine 6 phosphotransferase (R_rxn00892), EC 2.7.1.59
   ATP + N-Acetyl-D-glucosamine → H+ + ADP + N-Acetyl-D-glucosamine 6-phosphate  (cytosol)
   Genes: Photobacterium_phosphoreum_S19_bc15__testmultiplegenomes.RAST.CDS.1808

3. N Acetyl D glucosamine 6 phosphate amidohydrolase (R_rxn01484), EC 3.5.1.25
   H2O + N-Acetyl-D-glucosamine 6-phosphate ⇌ Acetate + D-Glucosamine 6-phosphate  (cytosol)
   Genes: Photobacterium_phosphoreum_S19_bc15__testmultiplegenomes.RAST.CDS.4258 or Photobacterium_phosphoreum_S19_bc15__testmultiplegenomes.RAST.CDS.3407

4. D glucosamine 6 phosphate aminohydrolase ketol isomerizing (R_rxn00552), EC 3.5.99.6
   H2O + D-Glucosamine 6-phosphate → Ammonium + D-Fructose 6-phosphate  (cytosol)
   Genes: Photobacterium_phosphoreum_S19_bc15__testmultiplegenomes.RAST.CDS.2511

5. D Glucosamine 1 phosphate 1 6 phosphomutase (R_rxn01485), EC 5.4.2.10
   D-Glucosamine 1-phosphate ⇌ D-Glucosamine 6-phosphate  (cytosol)
   Genes: Photobacterium_phosphoreum_S19_bc15__testmultiplegenomes.RAST.CDS.2906

6. N Acetyl D glucosamine 6 phosphate 2 epimerase (R_rxn01506), EC 5.1.3.9
   N-Acetyl-D-glucosamine 6-phosphate ⇌ N-Acetyl-D-mannosamine 6-phosphate  (cytosol)
   Genes: Photobacterium_phosphoreum_S19_bc15__testmultiplegenomes.RAST.CDS.3391

7. N acetylmuramate 6 phosphate hydro lyase N acetyl D glucosamine 6 phosphate forming (R_rxn08044), EC 4.2.1.126
   H2O + N-acetylmuramate 6-phosphate ⇌ H+ + D-Lactate + N-Acetyl-D-glucosamine 6-phosphate  (cytosol)
   Genes: Photobacterium_phosphoreum_S19_bc15__testmultiplegenomes.RAST.CDS.3336

8. UDP N acetylmuramate NADP plus oxidoreductase (R_rxn02285), EC 1.1.1.158, 1.3.1.98
   NADP+ + UDP-N-acetylmuramate ⇌ H+ + NADPH + UDP-N-acetyl-3-O-(1-carboxyvinyl)-D-glucosamine  (cytosol)
   Genes: Photobacterium_phosphoreum_S19_bc15__testmultiplegenomes.RAST.CDS.192

9. Acetyl CoA D glucosamine 1 phosphate N acetyltransferase (R_rxn03638), EC 2.3.1.157
   Acetyl-CoA + D-Glucosamine 1-phosphate → H+ + CoA + N-Acetyl-D-glucosamine 1-phosphate  (cytosol)
   Genes: Photobacterium_phosphoreum_S19_bc15__testmultiplegenomes.RAST.CDS.325 and Photobacterium_phosphoreum_S19_bc15__testmultiplegenomes.RAST.CDS.325

10. UTP N acetyl alpha D glucosamine 1 phosphate uridylyltransferase (R_rxn00293), EC 2.7.7.23
   UTP + N-Acetyl-D-glucosamine 1-phosphate → Diphosphate + UDP-N-acetyl-D-glucosamine  (cytosol)
   Genes: Photobacterium_phosphoreum_S19_bc15__testmultiplegenomes.RAST.CDS.325 and Photobacterium_phosphoreum_S19_bc15__testmultiplegenomes.RAST.CDS.325

11. UDP N acetyl D glucosamine 2 epimerase (R_rxn00292), EC 3.2.1.183, 5.1.3.14
   H2O + UDP-N-acetyl-D-glucosamine → UDP + N-Acetyl-D-mannosamine  (cytosol)
   Genes: Photobacterium_phosphoreum_S19_bc15__testmultiplegenomes.RAST.CDS.1089

12. phosphoenolpyruvate N acetyl D mannosamine C 1 carboxyvinyltransferase phosphate hydrolysing 2 carboxy 2 oxoethyl forming (R_rxn01316), EC 2.5.1.56, 4.1.3.19
   H2O + Phosphoenolpyruvate + N-Acetyl-D-mannosamine → Phosphate + N-Acetylneuraminate  (cytosol)
   Genes: Photobacterium_phosphoreum_S19_bc15__testmultiplegenomes.RAST.CDS.1087

13. N Acetylneuraminate pyruvate lyase N acetyl D mannosamine forming (R_rxn01322), EC 2.7.1.59, 4.1.3.3, 4.2.1.66
   N-Acetylneuraminate ⇌ Pyruvate + N-Acetyl-D-mannosamine  (cytosol)
   Genes: Photobacterium_phosphoreum_S19_bc15__testmultiplegenomes.RAST.CDS.3393

14. ATP N acyl D mannosamine 6 phosphotransferase (R_rxn01951), EC 2.7.1.60
   ATP + N-Acetyl-D-mannosamine → H+ + ADP + N-Acetyl-D-mannosamine 6-phosphate  (cytosol)
   Genes: Photobacterium_phosphoreum_S19_bc15__testmultiplegenomes.RAST.CDS.3390

15. UDP N acetyl D glucosamine 2 epimerase (R_rxn00297), EC 5.1.3.14
   UDP-N-acetyl-D-glucosamine ⇌ UDP-N-acetyl-D-mannosamine  (cytosol)
   Genes: Photobacterium_phosphoreum_S19_bc15__testmultiplegenomes.RAST.CDS.1089

16. Phosphoenolpyruvate UDP N acetyl D glucosamine 1 carboxyvinyl transferase (R_rxn00461), EC 2.5.1.7
   Phosphoenolpyruvate + UDP-N-acetyl-D-glucosamine → Phosphate + UDP-N-acetyl-3-O-(1-carboxyvinyl)-D-glucosamine  (cytosol)
   Genes: Photobacterium_phosphoreum_S19_bc15__testmultiplegenomes.RAST.CDS.685

Genes: Photobacterium_phosphoreum_S19_bc15__testmultiplegenomes.RAST.CDS.4248, Photobacterium_phosphoreum_S19_bc15__testmultiplegenomes.RAST.CDS.2989, Photobacterium_phosphoreum_S19_bc15__testmultiplegenomes.RAST.CDS.2509, Photobacterium_phosphoreum_S19_bc15__testmultiplegenomes.RAST.CDS.1089, Photobacterium_phosphoreum_S19_bc15__testmultiplegenomes.RAST.CDS.325, Photobacterium_phosphoreum_S19_bc15__testmultiplegenomes.RAST.CDS.685, Photobacterium_phosphoreum_S19_bc15__testmultiplegenomes.RAST.CDS.2511, Photobacterium_phosphoreum_S19_bc15__testmultiplegenomes.RAST.CDS.1808, Photobacterium_phosphoreum_S19_bc15__testmultiplegenomes.RAST.CDS.1087, Photobacterium_phosphoreum_S19_bc15__testmultiplegenomes.RAST.CDS.3393, Photobacterium_phosphoreum_S19_bc15__testmultiplegenomes.RAST.CDS.4258, Photobacterium_phosphoreum_S19_bc15__testmultiplegenomes.RAST.CDS.3407, Photobacterium_phosphoreum_S19_bc15__testmultiplegenomes.RAST.CDS.2906, Photobacterium_phosphoreum_S19_bc15__testmultiplegenomes.RAST.CDS.3391, Photobacterium_phosphoreum_S19_bc15__testmultiplegenomes.RAST.CDS.3390, Photobacterium_phosphoreum_S19_bc15__testmultiplegenomes.RAST.CDS.192, Photobacterium_phosphoreum_S19_bc15__testmultiplegenomes.RAST.CDS.3336